Polyketide sugar unit biosynthesis - Pelodictyon phaeoclathratiforme
KEGG pathway pph00523
Organism: Pelodictyon phaeoclathratiforme (Prokaryotes > Bacteria > Chlorobiota > Pelodictyon)
Genes are placed on KEGG's reference pathway by orthology. The organism may not use every step.
Class: Metabolism > Metabolism of terpenoids and polyketides

dTDP-L-Rha biosynthesis, Glc-1P => dTDP-L-Rha (module M00793, complete in this genome)
1) D-Glucose 1-phosphate => dTDP-glucose. dTTP + D-Glucose 1-phosphate <=> Diphosphate + dTDP-glucose (R02328, EC 2.7.7.24). Catalysed by glucose-1-phosphate thymidylyltransferase: Ppha_2093, Ppha_2300.
2) dTDP-glucose => dTDP-4-oxo-6-deoxy-D-glucose. dTDP-glucose <=> dTDP-4-oxo-6-deoxy-D-glucose + H2O (R06513, EC 4.2.1.46). Catalysed by dTDP-glucose 4,6-dehydratase: Ppha_2291.
3) dTDP-4-oxo-6-deoxy-D-glucose <=> dTDP-4-dehydro-beta-L-rhamnose (R06514, EC 5.1.3.13). Catalysed by dTDP-4-dehydrorhamnose 3,5-epimerase: Ppha_2299.
4) dTDP-4-dehydro-beta-L-rhamnose => dTDP-L-rhamnose. dTDP-L-rhamnose + NADP+ <=> dTDP-4-dehydro-beta-L-rhamnose + NADPH + H+ (R02777, EC 1.1.1.133). Catalysed by dTDP-4-dehydrorhamnose reductase: Ppha_2292.

Modules complete in this genome
* dTDP-L-Rha biosynthesis, Glc-1P => dTDP-L-Rha (M00793)
